Organism: Malonomonas rubra DSM 5091. Proteins placed by automatic annotation (unreviewed entries).

Sub-pathway: 4-methyl-5-(2-phosphoethyl)-thiazole from 5-(2-hydroxyethyl)-4-methylthiazole
Step 1 of 1: hydroxyethylthiazole kinase (EC 2.7.1.50). Genes: thiM (SAMN02745165_02256, A0A1M6IV18)
  5-(2-hydroxyethyl)-4-methylthiazole + ATP = 4-methyl-5-(2-phosphooxyethyl)-thiazole + ADP + H(+) [RHEA:24212]

Sub-pathway: thiamine phosphate from 4-amino-2-methyl-5-diphosphomethylpyrimidine and 4-methyl-5-(2-phosphoethyl)-thiazole
Step 1 of 1: thiamine phosphate synthase (EC 2.5.1.3). Genes: thiE (SAMN02745165_00985, A0A1M6E8T3)
  4-methyl-5-(2-phosphooxyethyl)-thiazole + 4-amino-2-methyl-5-(diphosphooxymethyl)pyrimidine + H(+) = thiamine phosphate + diphosphate [RHEA:22328]
  2-[(2R,5Z)-2-carboxy-4-methylthiazol-5(2H)-ylidene]ethyl phosphate + 4-amino-2-methyl-5-(diphosphooxymethyl)pyrimidine + 2 H(+) = thiamine phosphate + CO2 + diphosphate [RHEA:47844]
  2-(2-carboxy-4-methylthiazol-5-yl)ethyl phosphate + 4-amino-2-methyl-5-(diphosphooxymethyl)pyrimidine + 2 H(+) = thiamine phosphate + CO2 + diphosphate [RHEA:47848]
Step 1 of 1: thiamine phosphate synthase (EC 2.5.1.3). Genes: thiE (SAMN02745165_00148, A0A1M6BF80)
  2-[(2R,5Z)-2-carboxy-4-methylthiazol-5(2H)-ylidene]ethyl phosphate + 4-amino-2-methyl-5-(diphosphooxymethyl)pyrimidine + 2 H(+) = thiamine phosphate + CO2 + diphosphate [RHEA:47844]
  4-methyl-5-(2-phosphooxyethyl)-thiazole + 4-amino-2-methyl-5-(diphosphooxymethyl)pyrimidine + H(+) = thiamine phosphate + diphosphate [RHEA:22328]
  2-(2-carboxy-4-methylthiazol-5-yl)ethyl phosphate + 4-amino-2-methyl-5-(diphosphooxymethyl)pyrimidine + 2 H(+) = thiamine phosphate + CO2 + diphosphate [RHEA:47848]
Step 1 of 1: thiamine phosphate synthase (EC 2.5.1.3). Genes: thiE (SAMN02745165_02255, A0A1M6IV26)
  2-[(2R,5Z)-2-carboxy-4-methylthiazol-5(2H)-ylidene]ethyl phosphate + 4-amino-2-methyl-5-(diphosphooxymethyl)pyrimidine + 2 H(+) = thiamine phosphate + CO2 + diphosphate [RHEA:47844]
  2-(2-carboxy-4-methylthiazol-5-yl)ethyl phosphate + 4-amino-2-methyl-5-(diphosphooxymethyl)pyrimidine + 2 H(+) = thiamine phosphate + CO2 + diphosphate [RHEA:47848]
  4-methyl-5-(2-phosphooxyethyl)-thiazole + 4-amino-2-methyl-5-(diphosphooxymethyl)pyrimidine + H(+) = thiamine phosphate + diphosphate [RHEA:22328]

Sub-pathway: thiamine diphosphate from thiamine phosphate
Step 1 of 1: thiamine-phosphate kinase (EC 2.7.4.16). Genes: thiL (SAMN02745165_02555, A0A1M6JXF9)
  thiamine phosphate + ATP = thiamine diphosphate + ADP [RHEA:15913]

Not placed at a step:
Member: phosphomethylpyrimidine synthase (EC 4.1.99.17). Genes: thiC (SAMN02745165_00986, A0A1M6E8Y1)
  5-amino-1-(5-phospho-beta-D-ribosyl)imidazole + S-adenosyl-L-methionine = 4-amino-2-methyl-5-(phosphooxymethyl)pyrimidine + CO + 5'-deoxyadenosine + formate + L-methionine + 3 H(+) [RHEA:24840]
Member: thiazole synthase (EC 2.8.1.10). Genes: thiG (SAMN02745165_00146, A0A1M6BEK1)
  [ThiS sulfur-carrier protein]-C-terminal-Gly-aminoethanethioate + 2-iminoacetate + 1-deoxy-D-xylulose 5-phosphate = [ThiS sulfur-carrier protein]-C-terminal Gly-Gly + 2-[(2R,5Z)-2-carboxy-4-methylthiazol-5(2H)-ylidene]ethyl phosphate + 2 H2O + H(+) [RHEA:26297]

Pathway: thiamine diphosphate biosynthesis (cofactor biosynthesis) in Malonomonas rubra DSM 5091.
